2-deoxy-D-ribose 1-phosphate degradation in Treponema ruminis

Class: Carbohydrate degradation. Proteins placed by automatic annotation (unreviewed entries).

Sub-pathway: D-glyceraldehyde 3-phosphate and acetaldehyde from 2-deoxy-alpha-D-ribose 1-phosphate
Step 2 of 2: deoxyribose-phosphate aldolase (EC 4.1.2.4). Genes: deoC (HNP76_001195, A0A7W8G8I4)
  2-deoxy-D-ribose 5-phosphate = D-glyceraldehyde 3-phosphate + acetaldehyde [RHEA:12821]
